Glutathione metabolism in Sphingobium subterraneum

Class: Sulfur metabolism. Proteins placed by automatic annotation (unreviewed entries).

Member: glutathione gamma-glutamate hydrolase (EC 3.4.19.13); gamma-glutamyltransferase (EC 2.3.2.2). Genes: FHS92_002459 (A0A841J593)
  glutathione + H2O = L-cysteinylglycine + L-glutamate [RHEA:28807]
  an N-terminal (5-L-glutamyl)-[peptide] + an alpha-amino acid = 5-L-glutamyl amino acid + an N-terminal L-alpha-aminoacyl-[peptide] [RHEA:23904]
  an S-substituted glutathione + H2O = an S-substituted L-cysteinylglycine + L-glutamate [RHEA:59468]
